A KEGG organism pathway
Organism: Xanthomonas oryzae pv. oryzicola BLS256 (Prokaryotes > Bacteria > other Gammaproteobacteria > Xanthomonas)
Projected from a reference pathway through KEGG orthologs, so not all of it need apply to this organism.

Reaction sequence 1:
1) D-Ribulose 5-phosphate <=> D-Arabinose 5-phosphate. D-Arabinose 5-phosphate <=> D-Ribulose 5-phosphate (R01530, EC 5.3.1.13). Catalysed by arabinose-5-phosphate isomerase: XOC_1444.
2) D-Arabinose 5-phosphate => 3-Deoxy-D-manno-octulosonate 8-phosphate. 3-Deoxy-D-manno-octulosonate 8-phosphate + Orthophosphate <=> Phosphoenolpyruvate + D-Arabinose 5-phosphate + H2O (R03254, EC 2.5.1.55). Catalysed by 2-dehydro-3-deoxyphosphooctonate aldolase (KDO 8-P synthase): kdsA (XOC_2796).
3) 3-Deoxy-D-manno-octulosonate 8-phosphate => 3-Deoxy-D-manno-octulosonate. 3-Deoxy-D-manno-octulosonate 8-phosphate + H2O <=> 3-Deoxy-D-manno-octulosonate + Orthophosphate (R03350, EC 3.1.3.45). Catalysed by 3-deoxy-D-manno-octulosonate 8-phosphate phosphatase (KDO 8-P phosphatase): XOC_1443.
4) 3-Deoxy-D-manno-octulosonate => CMP-3-deoxy-D-manno-octulosonate. CTP + 3-Deoxy-D-manno-octulosonate <=> Diphosphate + CMP-3-deoxy-D-manno-octulosonate (R03351, EC 2.7.7.38). Catalysed by 3-deoxy-manno-octulosonate cytidylyltransferase (CMP-KDO synthetase): kdsB (XOC_2587).

Reaction sequence 2:
1) D-Glucose 1-phosphate => dTDP-glucose. dTTP + D-Glucose 1-phosphate <=> Diphosphate + dTDP-glucose (R02328, EC 2.7.7.24). Catalysed by glucose-1-phosphate thymidylyltransferase: rfbA (XOC_3845).
2) dTDP-glucose => dTDP-4-oxo-6-deoxy-D-glucose. dTDP-glucose <=> dTDP-4-oxo-6-deoxy-D-glucose + H2O (R06513, EC 4.2.1.46). Catalysed by dTDP-glucose 4,6-dehydratase: rfbB (XOC_3846).
3) dTDP-4-oxo-6-deoxy-D-glucose <=> dTDP-4-dehydro-beta-L-rhamnose (R06514, EC 5.1.3.13). Catalysed by dTDP-4-dehydrorhamnose 3,5-epimerase: rfbC (XOC_3844).
4) dTDP-4-dehydro-beta-L-rhamnose => dTDP-L-rhamnose. dTDP-L-rhamnose + NADP+ <=> dTDP-4-dehydro-beta-L-rhamnose + NADPH + H+ (R02777, EC 1.1.1.133). Catalysed by dTDP-4-dehydrorhamnose reductase: rfbD (XOC_3843).

Reaction sequence 3 (genes listed for only part of it):
1) UDP-N-acetyl-alpha-D-glucosamine => UDP-N-acetyl-2-amino-2-deoxy-D-glucuronate. UDP-N-acetyl-alpha-D-glucosamine + 2 NAD+ + H2O <=> UDP-N-acetyl-2-amino-2-deoxy-D-glucuronate + 2 NADH + 2 H+ (R00421, EC 1.1.1.136). Catalysed by UDP-N-acetyl-D-glucosamine/UDP-N-acetyl-D-galactosamine dehydrogenase: XOC_2570.
2) UDP-N-acetyl-2-amino-2-deoxy-D-glucuronate <=> UDP-N-acetyl-D-galactosaminuronic acid. Reaction R08706. No gene is listed for this step.
3) From the substrate of step 1: UDP-N-acetyl-alpha-D-glucosamine => UDP-N-acetyl-D-galactosamine. Reaction R00418. No gene is listed for this step.
4) UDP-N-acetyl-D-galactosamine => UDP-N-acetyl-D-galactosaminuronic acid. UDP-N-acetyl-D-galactosamine + 2 NAD+ + H2O <=> UDP-N-acetyl-D-galactosaminuronic acid + 2 NADH + 2 H+ (R06894, EC 1.1.1.-). Catalysed by UDP-N-acetyl-D-glucosamine/UDP-N-acetyl-D-galactosamine dehydrogenase: XOC_2570.

Further reactions:
* UDP-glucose => UDP-glucuronate. UDP-glucose + H2O + 2 NAD+ <=> UDP-glucuronate + 2 NADH + 2 H+ (R00286, EC 1.1.1.22). Catalysed by UDPglucose 6-dehydrogenase: XOC_1774.
* D-Mannose 1-phosphate <=> GDP-mannose. GTP + D-Mannose 1-phosphate <=> Diphosphate + GDP-mannose (R00885, EC 2.7.7.13). Catalysed by mannose-1-phosphate guanylyltransferase / mannose-6-phosphate isomerase: xanB (XOC_3842).
* D-Glucose 1-phosphate <=> UDP-glucose. UTP + D-Glucose 1-phosphate <=> Diphosphate + UDP-glucose (R00289, EC 2.7.7.9). Catalysed by UTP--glucose-1-phosphate uridylyltransferase: XOC_2687.
* N-Acetyl-alpha-D-glucosamine 1-phosphate => UDP-N-acetyl-alpha-D-glucosamine. UTP + N-Acetyl-alpha-D-glucosamine 1-phosphate <=> Diphosphate + UDP-N-acetyl-alpha-D-glucosamine (R00416, EC 2.7.7.23). Catalysed by bifunctional UDP-N-acetylglucosamine pyrophosphorylase / glucosamine-1-phosphate N-acetyltransferase: glmU (XOC_3910).

This pathway is O-Antigen nucleotide sugar biosynthesis - Xanthomonas oryzae pv. oryzicola BLS256.
KEGG pathway xor00541
Class: Metabolism > Glycan biosynthesis and metabolism

Modules complete in this genome:
* CMP-KDO biosynthesis, ribulose-5P => CMP-KDO (M00063)
* dTDP-L-Rha biosynthesis, Glc-1P => dTDP-L-Rha (M00793)
